Pathway: Glycine, serine and threonine metabolism - Littorina saxatilis
KEGG pathway lsax00260
Organism: Littorina saxatilis (Eukaryotes > Animals > other Protostomes > Mollusks)
Projected from a reference pathway through KEGG orthologs, so not all of it need apply to this organism.
Only part of this genome's gene assignments is listed here.
Class: Metabolism > Amino acid metabolism

Serine biosynthesis, glycerate-3P => serine (module M00020, complete in this genome)
1) 3-Phospho-D-glycerate <=> 3-Phosphonooxypyruvate. 3-Phospho-D-glycerate + NAD+ <=> 3-Phosphonooxypyruvate + NADH + H+ (R01513, EC 1.1.1.95). Catalysed by D-3-phosphoglycerate dehydrogenase / 2-oxoglutarate reductase: 138982438.
2) 3-Phosphonooxypyruvate <=> O-Phospho-L-serine. O-Phospho-L-serine + 2-Oxoglutarate <=> 3-Phosphonooxypyruvate + L-Glutamate (R04173, EC 2.6.1.52). Catalysed by phosphoserine aminotransferase: 138967675.
3) O-Phospho-L-serine => L-Serine. O-Phospho-L-serine + H2O <=> L-Serine + Orthophosphate (R00582, EC 3.1.3.3). Catalysed by phosphoserine phosphatase: 138964898.

Glycine cleavage system (module M00621, complete in this genome)
1) Glycine + Lipoylprotein <=> [Protein]-S8-aminomethyldihydrolipoyllysine + CO2 (R03425, EC 1.4.4.2). Catalysed by glycine cleavage system P protein (glycine dehydrogenase): 138967263.
2) [Protein]-S8-aminomethyldihydrolipoyllysine + Tetrahydrofolate <=> Dihydrolipoylprotein + 5,10-Methylenetetrahydrofolate + Ammonia (R04125, EC 2.1.2.10). Catalysed by glycine cleavage system T protein (aminomethyltransferase): 138965283.
3) Dihydrolipoylprotein => Lipoylprotein. Dihydrolipoylprotein + NAD+ <=> Lipoylprotein + NADH + H+ (R03815, EC 1.8.1.4). Catalysed by dihydrolipoyl dehydrogenase: 138963912.
4) From the substrate of step 2: Glycine + Tetrahydrofolate => Ammonia + 5,10-Methylenetetrahydrofolate. Glycine + Tetrahydrofolate + NAD+ <=> 5,10-Methylenetetrahydrofolate + Ammonia + CO2 + NADH + H+ (R01221, EC 1.4.1.27). Catalysed by glycine cleavage system P protein (glycine dehydrogenase): 138967263; dihydrolipoyl dehydrogenase: 138963912; glycine cleavage system T protein (aminomethyltransferase): 138965283; glycine cleavage system H protein: 138968880.

Further reactions
L-Serine => Pyruvate. L-Serine <=> Pyruvate + Ammonia (R00220, EC 4.3.1.17, 4.3.1.19). Catalysed by threonine dehydratase: 138966848; L-serine/L-threonine ammonia-lyase: 138976042.
Betaine => N,N-Dimethylglycine. Betaine + L-Homocysteine <=> N,N-Dimethylglycine + L-Methionine (R02821, EC 2.1.1.5). Catalysed by betaine-homocysteine S-methyltransferase: 138960908, 138965360.
L-Serine + L-Homocysteine => L-Cystathionine. L-Serine + L-Homocysteine <=> L-Cystathionine + H2O (R01290, EC 4.2.1.22). Catalysed by cystathionine beta-synthase: 138973807.
Betaine aldehyde => Betaine. Betaine aldehyde + NAD+ + H2O <=> Betaine + NADH + 2 H+ (R02565, EC 1.2.1.8). Catalysed by aldehyde dehydrogenase family 7 member A1: 138983552.
Betaine aldehyde => Betaine. Betaine aldehyde + NADP+ + H2O <=> Betaine + NADPH + 2 H+ (R02566, EC 1.2.1.8). Catalysed by aldehyde dehydrogenase family 7 member A1: 138983552.
L-Threonine <=> Glycine. L-Threonine <=> Glycine + Acetaldehyde (R00751, EC 4.1.2.48). Catalysed by threonine aldolase: 138958224.
Glycine => Glyoxylate. Glycine + H2O + Oxygen <=> Glyoxylate + Ammonia + Hydrogen peroxide (R00366, EC 1.4.3.3). Catalysed by D-amino-acid oxidase: 138967393.
Glycine <=> L-2-Amino-3-oxobutanoic acid. Acetyl-CoA + Glycine <=> CoA + L-2-Amino-3-oxobutanoic acid (R00371, EC 2.3.1.29). Catalysed by glycine C-acetyltransferase: 138970560.
Glycine <=> Glyoxylate. Glycine + 2-Oxoglutarate <=> Glyoxylate + L-Glutamate (R00372, EC 2.6.1.44). Catalysed by alanine-glyoxylate transaminase / (R)-3-amino-2-methylpropionate-pyruvate transaminase: 138966056; alanine-glyoxylate transaminase / serine-glyoxylate transaminase / serine-pyruvate transaminase: 138978921.
Glycine => 5-Aminolevulinate. Succinyl-CoA + Glycine <=> 5-Aminolevulinate + CoA + CO2 (R00830, EC 2.3.1.37). Catalysed by 5-aminolevulinate synthase: 138964460.
Glycine <=> L-Allothreonine. L-Allothreonine <=> Glycine + Acetaldehyde (R06171, EC 4.1.2.48). Catalysed by threonine aldolase: 138958224.
L-Threonine => 2-Oxobutanoate. L-Threonine <=> 2-Oxobutanoate + Ammonia (R00996, EC 4.3.1.19). Catalysed by threonine dehydratase: 138966848; L-serine/L-threonine ammonia-lyase: 138976042.
L-Serine <=> Hydroxypyruvate. L-Serine + Pyruvate <=> Hydroxypyruvate + L-Alanine (R00585, EC 2.6.1.51). Catalysed by alanine-glyoxylate transaminase / serine-glyoxylate transaminase / serine-pyruvate transaminase: 138978921.
L-Serine <=> Glycine. L-Serine + Glyoxylate <=> Hydroxypyruvate + Glycine (R00588, EC 2.6.1.45). Catalysed by alanine-glyoxylate transaminase / serine-glyoxylate transaminase / serine-pyruvate transaminase: 138978921.
D-Serine <=> Pyruvate. D-Serine <=> Pyruvate + Ammonia (R00221, EC 4.3.1.18). Catalysed by D-serine ammonia-lyase: 138958565.
L-Serine => L-Cysteine. L-Serine + Hydrogen sulfide <=> L-Cysteine + H2O (R00891, EC 4.2.1.22). Catalysed by cystathionine beta-synthase: 138973807.
D-Glycerate => 2-Phospho-D-glycerate. D-Glycerate + ATP <=> 2-Phospho-D-glycerate + ADP (R08572, EC 2.7.1.165). Catalysed by glycerate 2-kinase: 138964867.
2-Phospho-D-glycerate <=> 3-Phospho-D-glycerate (R01518, EC 5.4.2.11). Catalysed by 2,3-bisphosphoglycerate-dependent phosphoglycerate mutase: 138981556.

Modules complete in this genome
Serine biosynthesis, glycerate-3P => serine (M00020)
Glycine cleavage system (M00621)
